DNA replication - Streptomyces microflavus
KEGG pathway sfi03030
Organism: Streptomyces microflavus (Prokaryotes > Bacteria > Actinomycetota > Streptomyces)
Genes are placed on KEGG's reference pathway by orthology. The organism may not use every step.
Class: Genetic Information Processing > Replication and repair

A complex network of interacting proteins and enzymes is required for DNA replication. Generally, DNA replication follows a multistep enzymatic pathway. At the DNA replication fork, a DNA helicase (DnaB or MCM complex) precedes the DNA synthetic machinery and unwinds the duplex parental DNA in cooperation with the SSB or RPA. On the leading strand, replication occurs continuously in a 5 to 3 direction, whereas on the lagging strand, DNA replication occurs discontinuously by synthesis and joining of short Okazaki fragments. In prokaryotes, the leading strand replication apparatus consists of a DNA polymerase (pol III core), a sliding clamp (beta), and a clamp loader (gamma delta complex). The DNA primase (DnaG) is needed to form RNA primers. Normally, during replication of the lagging-strand DNA template, an RNA primer is removed either by an RNase H or by the 5 to 3 exonuclease activity of DNA pol I, and the DNA ligase joins the Okazaki fragments. In eukaryotes, three DNA polymerases (alpha, delta, and epsilon) have been identified. DNA primase forms a permanent complex with DNA polymerase alpha. PCNA and RFC function as a clamp and a clamp loader. FEN 1 and RNase H1 remove the RNA from the Okazaki fragments and DNA ligase I joins the DNA.

Genes:
- SFUL_1403: DNA polymerase III subunit epsilon [K02342; EC 2.7.7.7]
- SFUL_6048: DNA polymerase III subunit epsilon [K02342; EC 2.7.7.7]
- SFUL_1046: DNA polymerase III subunit epsilon [K02342; EC 2.7.7.7]
- SFUL_1636: DNA polymerase III, alpha subunit [K02337; EC 2.7.7.7]
- SFUL_3832: DNA polymerase III, subunits gamma and tau [K02343; EC 2.7.7.7]
- SFUL_3131: DNA polymerase III subunit delta' [K02341; EC 2.7.7.7]
- SFUL_2125: DNA polymerase III, delta subunit [K02340; EC 2.7.7.7]
- SFUL_3252: DNA polymerase III subunit beta [K02338; EC 2.7.7.7]
- SFUL_3559: DNA polymerase III, betasubunit [K02338; EC 2.7.7.7]
- SFUL_3590: Replicative DNA helicase [K02314; EC 5.6.2.3]
- SFUL_2012: DNA primase [K02316; EC 2.7.7.101]
- SFUL_2253: Single-stranded DNA-binding protein 2 [K03111]
- SFUL_3586: Single-stranded DNA-binding protein [K03111]
- SFUL_5534: Single-stranded DNA-binding domain-containing protein [K03111]
- SFUL_557: Ribonuclease H [K03469; EC 3.1.26.4]
- SFUL_1878: Phosphoglycerate mutase [K22316; EC 3.1.26.4, 3.1.3.73]
- SFUL_5729: RNH2 Ribonuclease HII [K03470; EC 3.1.26.4]
- SFUL_1548: DNA polymerase I [K02335; EC 2.7.7.7]
- SFUL_6358: DNLJ1 DNA ligase 1 [K01972; EC 6.5.1.2]
- SFUL_5350: DNLJ2 DNA ligase 2 [K01972; EC 6.5.1.2]
